Organism: Mizuhopecten yessoensis. Proteins placed by automatic annotation (unreviewed entries).

Sub-pathway: 7,8-dihydroneopterin triphosphate from GTP
Step 1 of 1: GTP cyclohydrolase I (EC 3.5.4.16). Genes: KP79_PYT10588 (A0A210PGZ7)
  GTP + H2O = 7,8-dihydroneopterin 3'-triphosphate + formate + H(+) [RHEA:17473]

Pathway: 7,8-dihydroneopterin triphosphate biosynthesis (cofactor biosynthesis) in Mizuhopecten yessoensis.
